Pyrimidine metabolism - Aneurinibacillus uraniidurans
KEGG pathway aud00240
Organism: Aneurinibacillus uraniidurans (Prokaryotes > Bacteria > Bacilli > Aneurinibacillus)
Genes are placed on KEGG's reference pathway by orthology. The organism may not use every step.
Only part of this genome's gene assignments is listed here.
Class: Metabolism > Nucleotide metabolism

[Pyrimidine deoxyribonucleotide biosynthesis, UDP => dTTP (module M00938, complete in this genome)]
Step 1: UDP => dUDP. Reaction R02018.
Step 2: dUDP <=> dUTP. ATP + dUDP <=> ADP + dUTP (R02331, EC 2.7.4.6). Catalysed by nucleoside-diphosphate kinase: ndk (PO771_12610).
Step 3: dUTP => dUMP. dUTP + H2O <=> dUMP + Diphosphate (R02100, EC 3.6.1.23). Catalysed by dUTP diphosphatase: dut (PO771_07050).
Step 4: dUMP => dTMP. dUMP + 5,10-Methylenetetrahydrofolate <=> Dihydrofolate + dTMP (R02101, EC 2.1.1.45). Catalysed by thymidylate synthase: thyA (PO771_09800).
Step 5: dTMP => dTDP. ATP + dTMP <=> ADP + dTDP (R02094, EC 2.7.4.9). Catalysed by dTMP kinase: tmk (PO771_19100).
Step 6: dTDP <=> dTTP. ATP + dTDP <=> ADP + dTTP (R02093, EC 2.7.4.6). Catalysed by nucleoside-diphosphate kinase: ndk.

[Pyrimidine ribonucleotide biosynthesis, UMP => UDP/UTP,CDP/CTP (module M00052, partly present)]
Step 1: UMP <=> UDP. ATP + UMP <=> ADP + UDP (R00158, EC 2.7.4.22). Catalysed by uridylate kinase: pyrH (PO771_06945).
Step 2: UDP <=> UTP. ATP + UDP <=> ADP + UTP (R00156, EC 2.7.4.6). Catalysed by nucleoside-diphosphate kinase: ndk.
Step 3: UTP => CTP. Reaction R00571 or R00573.
Step 4: CTP <=> CDP. ATP + CDP <=> ADP + CTP (R00570, EC 2.7.4.6). Catalysed by nucleoside-diphosphate kinase: ndk.

[Further reactions]
L-Glutamine => Carbamoyl phosphate. 2 ATP + L-Glutamine + HCO3- + H2O <=> 2 ADP + Orthophosphate + L-Glutamate + Carbamoyl phosphate (R00575, EC 6.3.5.5). Catalysed by carbamoyl-phosphate synthase large subunit: carB (PO771_01715), carB (PO771_06370).
Carbamoyl phosphate => N-Carbamoyl-L-aspartate. Carbamoyl phosphate + L-Aspartate <=> Orthophosphate + N-Carbamoyl-L-aspartate (R01397, EC 2.1.3.2). Catalysed by aspartate carbamoyltransferase catalytic subunit: pyrB (PO771_08320).
(S)-Dihydroorotate <=> Orotate. (S)-Dihydroorotate + NAD+ <=> Orotate + H+ + NADH (R01869, EC 1.3.1.14). Catalysed by dihydroorotate dehydrogenase electron transfer subunit: PO771_06375.
Orotate + 5-Phospho-alpha-D-ribose 1-diphosphate <=> Orotidine 5'-phosphate. Orotidine 5'-phosphate + Diphosphate <=> Orotate + 5-Phospho-alpha-D-ribose 1-diphosphate (R01870, EC 2.4.2.10). Catalysed by orotate phosphoribosyltransferase: pyrE (PO771_06390).
Orotidine 5'-phosphate => UMP. Orotidine 5'-phosphate <=> UMP + CO2 (R00965, EC 4.1.1.23). Catalysed by orotidine-5'-phosphate decarboxylase: pyrF (PO771_06385).
Uracil => UMP. UMP + Diphosphate <=> Uracil + 5-Phospho-alpha-D-ribose 1-diphosphate (R00966, EC 2.4.2.9). Catalysed by uracil phosphoribosyltransferase: upp (PO771_01085); pyrimidine operon attenuation protein / uracil phosphoribosyltransferase: pyrR (PO771_06350).
UMP => Uridine. UMP + H2O <=> Uridine + Orthophosphate (R00963, EC 3.1.3.5). Catalysed by 5'/3'-nucleotidase: surE (PO771_13665).
dUMP => dUDP. ATP + dUMP <=> ADP + dUDP (R02098, EC 2.7.4.9). Catalysed by dTMP kinase: tmk.
dUMP => Deoxyuridine. dUMP + H2O <=> Deoxyuridine + Orthophosphate (R02102, EC 3.1.3.5). Catalysed by 5'/3'-nucleotidase: surE.
dTMP => Thymidine. dTMP + H2O <=> Thymidine + Orthophosphate (R01569, EC 3.1.3.5). Catalysed by 5'/3'-nucleotidase: surE.
CMP => Cytidine. CMP + H2O <=> Cytidine + Orthophosphate (R00511, EC 3.1.3.5). Catalysed by 5'/3'-nucleotidase: surE.
CMP <=> CDP. ATP + CMP <=> ADP + CDP (R00512, EC 2.7.4.25). Catalysed by CMP/dCMP kinase: cmk (PO771_12715).
dCDP <=> dCTP. ATP + dCDP <=> ADP + dCTP (R02326, EC 2.7.4.6). Catalysed by nucleoside-diphosphate kinase: ndk.
dCMP => Deoxycytidine. dCMP + H2O <=> Deoxycytidine + Orthophosphate (R01664, EC 3.1.3.5). Catalysed by 5'/3'-nucleotidase: surE.
dCMP <=> dCDP. ATP + dCMP <=> ADP + dCDP (R01665, EC 2.7.4.25). Catalysed by CMP/dCMP kinase: cmk.
2'-Deoxy-5-hydroxymethylcytidine-5'-diphosphate => 2'-Deoxy-5-hydroxymethylcytidine-5'-triphosphate. 2'-Deoxy-5-hydroxymethylcytidine-5'-diphosphate + ATP <=> 2'-Deoxy-5-hydroxymethylcytidine-5'-triphosphate + ADP (R00139, EC 2.7.4.6). Catalysed by nucleoside-diphosphate kinase: ndk.
Deoxycytidine => Deoxyuridine. Deoxycytidine + H2O <=> Deoxyuridine + Ammonia (R02485, EC 3.5.4.5). Catalysed by cytidine deaminase: cdd (PO771_05080).
Cytidine => Uridine. Cytidine + H2O <=> Uridine + Ammonia (R01878, EC 3.5.4.5). Catalysed by cytidine deaminase: cdd.
3'-UMP => Uridine. 3'-UMP + H2O <=> Uridine + Orthophosphate (R01877, EC 3.1.3.6). Catalysed by 5'/3'-nucleotidase: surE.
3'-CMP => Cytidine. 3'-CMP + H2O <=> Cytidine + Orthophosphate (R02370, EC 3.1.3.6). Catalysed by 5'/3'-nucleotidase: surE.

[Modules complete in this genome]
Pyrimidine deoxyribonucleotide biosynthesis, UDP => dTTP (M00938)
